NAD(+) biosynthesis in Roseicella frigidaeris

Class: Cofactor biosynthesis. Proteins placed by automatic annotation (unreviewed entries).

Sub-pathway: deamido-NAD(+) from nicotinate D-ribonucleotide
Step 1 of 1: nicotinate-nucleotide adenylyltransferase (EC 2.7.7.18). Genes: nadD (DOO78_07095, A0A327MAQ4)
  nicotinate beta-D-ribonucleotide + ATP + H(+) = deamido-NAD(+) + diphosphate [RHEA:22860]

Sub-pathway: NAD(+) from deamido-NAD(+) (L-Gln route)
Step 1 of 1: NAD(+) synthase (glutamine-hydrolyzing) (EC 6.3.5.1). Genes: nadE (DOO78_25140, A0A327LYE9)
  deamido-NAD(+) + L-glutamine + ATP + H2O = L-glutamate + AMP + diphosphate + NAD(+) + H(+) [RHEA:24384]

Sub-pathway: iminoaspartate from L-aspartate (dehydrogenase route)
Step 1 of 1: aspartate dehydrogenase (EC 1.4.1.21). Genes: nadX (DOO78_10300, A0A327M9E8)
  L-aspartate + NAD(+) + H2O = oxaloacetate + NH4(+) + NADH + H(+) [RHEA:11788]
  L-aspartate + NADP(+) + H2O = oxaloacetate + NH4(+) + NADPH + H(+) [RHEA:11784]

Not placed at a step:
Other members. Genes: DOO78_16970 (A0A327M5L1)
